Cellular respiration > tricarboxylic acid cycle > 2-oxoglutarate dehydrogenase complex > component E2
Arabidopsis thaliana, MapMan bin assignment (MapMan store resource 532)

Identifier: 2.3.4.2
Parent bin: Cellular respiration > tricarboxylic acid cycle > 2-oxoglutarate dehydrogenase complex

Genes assigned to this bin (2):
- AT5G55070 (Dihydrolipoamide succinyltransferase)
- AT4G26910 (Dihydrolipoamide succinyltransferase)
